EMBL GEMs Halomonas korlensis CGMCC 1 6981: Phenylalanine metabolism
Organism: Halomonas korlensis CGMCC 1 6981
3 reactions and 1 gene.
The model file names no subsystems; reactions are grouped by the subsystem or pathway that their identifiers have in BiGG, VMH, KEGG or MetaCyc, so a group may be only a fragment of its pathway.

1. Phenylacetyl-CoA oxygenase/reductase (PHACOAOR)
   H2 + O2 + Phenylacetyl-CoA => 1,2-Dihydroxy-1,2-dihydrophenylacetyl-CoA  (cytosol)

2. L-Phenylalanine carboxy-lyase (PHYCBOXL), EC 4.1.1.53
   H+ + L-Phenylalanine => CO2 + Phenethylamine  (cytosol)
   Genes: WP_089793255.1

3. Phenethylamine oxidase (PEAMNO), EC 1.4.3.6
   H2O + O2 + Phenethylamine => Hydrogen peroxide + Ammonium + Phenylacetaldehyde  (cytosol)